chlorogenic acid biosynthesis I

Organism: Eutrema salsugineum
Source: EsalsugineumCyc enzyme list, placed on PMN pathways by enzyme name (computationally predicted pathway/genome database)

Reaction steps:
1. L-quinate + (E)-4-coumaroyl-CoA => trans-5-O-(4-coumaroyl)-D-quinate + coenzyme A (EC 2.3.1.133; RXN-2601)
   no enzyme is linked to this step in the database
2. shikimate + (E)-4-coumaroyl-CoA => 4-coumaroylshikimate + coenzyme A (EC 2.3.1.133; 2.3.1.133-RXN)
   enzyme: shikimate O-hydroxycinnamoyltransferase, encoded by THHALV10013380M.G, THHALV10013552M.G, THHALV10003208M.G, THHALV10027774M.G, THHALV10015498M.G, THHALV10013445M.G, THHALV10004231M.G, THHALV10004238M.G, THHALV10004127M.G, THHALV10016586M.G, THHALV10011497M.G, THHALV10011149M.G
3. 4-coumaroylshikimate + NADPH + dioxygen + H+ => 5-O-caffeoylshikimate + NADP+ + H2O (EC 1.14.13.36; RXN-2581)
   enzyme: p-coumaroyl ester 3'-hydroxylase, encoded by THHALV10013216M.G, THHALV10017706M.G, THHALV10016538M.G, THHALV10017618M.G
4. 5-O-caffeoylshikimate + coenzyme A => (E)-caffeoyl-CoA + shikimate (EC 2.3.1; RXN-2621)
   no enzyme is linked to this step in the database
5. H+ + trans-5-O-(4-coumaroyl)-D-quinate + dioxygen + NADPH => chlorogenate + H2O + NADP+ (EC 1.14.13.36; 1.14.13.36-RXN)
   enzyme: trans-5-O-(4-coumaroyl)-D-quinate,NADPH:oxygen oxidoreductase (3-hydroxylating), encoded by THHALV10013216M.G, THHALV10017706M.G, THHALV10016538M.G, THHALV10017618M.G
   follows step 1
6. chlorogenate + coenzyme A <=> (E)-caffeoyl-CoA + L-quinate (EC 2.3.1; RXN-2622)
   no enzyme is linked to this step in the database
7. S-adenosyl-L-methionine + (E)-caffeoyl-CoA => H+ + feruloyl-CoA + S-adenosyl-L-homocysteine (EC 2.1.1.104; CAFFEOYL-COA-O-METHYLTRANSFERASE-RXN)
   enzyme: caffeoyl-CoA O-methyltransferase, encoded by THHALV10026028M.G, THHALV10019589M.G, THHALV10026121M.G, THHALV10006151M.G, THHALV10008647M.G, THHALV10019081M.G
   follows step 4

Genes (22): THHALV10013380M.G, THHALV10013552M.G, THHALV10003208M.G, THHALV10027774M.G, THHALV10015498M.G, THHALV10013445M.G, THHALV10004231M.G, THHALV10004238M.G, THHALV10004127M.G, THHALV10016586M.G, THHALV10011497M.G, THHALV10011149M.G, THHALV10013216M.G, THHALV10017706M.G, THHALV10016538M.G, THHALV10017618M.G, THHALV10026028M.G, THHALV10019589M.G, THHALV10026121M.G, THHALV10006151M.G, THHALV10008647M.G, THHALV10019081M.G

Identifier: PWY-6039
Pathway class: Cinnamate Biosynthesis
Linked pathways: (E)-4-coumaroyl-CoA -> phenylpropanoid biosynthesis, initial reactions
Evidence in the reference record: computational

Summary (from the reference record of this pathway):
Chlorogenic acids (CGAs) are a group of soluble phenolic compounds that are produced by a variety of plants, including Coffea canephora (robusta coffee). CGAs include esters formed between certain hydroxycinnamic acids and quinate or its derivative shikimate. The most common CGA compound is 5-caffeoylquinate (5-CQA) [PMID 17333503]. Other main groups of CGAs identified in green coffee beans include other CQA isomers, as well as dicaffeoylquinic and feruloylquinic acid isomers [PMID 12861362]. CGAs fulfil various physiological roles in plants. For example, they are known to be involved in the protection of plants from abiotic stresses such as UV damage and in increased resistance to bacterial infections [PMID 15107863]. Biosynthesis of 5-CQA can be catalyzed by the cytochrome P450 enzyme, CYP98A36. However, that enzyme can only hydroxylate the chlorogenic acid precursor 4-coumaroyl quinate. Another enzyme, CYP98A35, is able to metabolize both 4-coumaroyl quinate and 4-coumaroylshikimate with the same efficiency. CGA biosynthesis and accumulation occurred mainly in the shoot tip and in the phloem of the vascular bundles. The biosynthetic activity of chlorogenic acids was clearly reduced in ripening and ripe seeds, especially in Coffea canephora [PMID 18069248]. An alternate pathway for CGA biosynthesis is described in chlorogenic acid biosynthesis II.
